Organism: Nocardioides scoriae. Proteins placed by automatic annotation (unreviewed entries).

Member: glycerol-3-phosphate dehydrogenase [NAD(P)(+)] (EC 1.1.1.94); glycerol-3-phosphate dehydrogenase (NAD(+)) (EC 1.1.1.8). Genes: gpsA (SAMN04488570_3798, A0A1H1YCP7)
  sn-glycerol 3-phosphate + NAD(+) = dihydroxyacetone phosphate + NADH + H(+) [RHEA:11092]
  sn-glycerol 3-phosphate + NADP(+) = dihydroxyacetone phosphate + NADPH + H(+) [RHEA:11096]

Pathway: glycerophospholipid metabolism (membrane lipid metabolism) in Nocardioides scoriae.
